XMP biosynthesis via de novo pathway in Blastococcus saxobsidens DD2

Class: Purine metabolism. Proteins placed by automatic annotation (unreviewed entries).

Sub-pathway: XMP from IMP
Step 1 of 1: IMP dehydrogenase (EC 1.1.1.205). Genes: guaB (BLASA_4237, H6RLY2)
  IMP + NAD(+) + H2O = XMP + NADH + H(+) [RHEA:11708]
